A KEGG organism pathway
Organism: Varanus komodoensis (Komodo dragon) (Eukaryotes > Animals > Reptiles > Squamata)
The steps and any description are KEGG's general ones. This genome's genes are matched to them by orthology.

Interactions and regulation (reference wiring, genes placed by orthology)
  RPTOR binds MTOR.
  MTOR binds MLST8.
  The complex of RPTOR + MTOR + MLST8 inhibits the complex of ULK2 + ATG13 + ATG101 by phosphorylation.
  The complex of RPTOR + MTOR + MLST8 activates IGBP1.
  IGBP1 activates PPP2CB.
  PPP2CB inhibits the complex of ULK2 + ATG13 + ATG101 by dephosphorylation.
  ULK2 activates ATG13.
  ATG13 binds ATG101.
  PIK3C3 activates 1-Phosphatidyl-D-myo-inositol by phosphorylation.
  ATG10 activates ATG12.
  ATG5 binds ATG12.
  ATG16L1 binds the complex of ATG12 + ATG5.
  The complex of ATG16L1 + ATG12 + ATG5 indirectly activates GABARAP/GABARAPL2/123017763 [GABARAP].
  The complex of ATG16L1 + ATG12 + ATG5 activates ATG3.
  ATG3 activates GABARAP/GABARAPL2/123017763 [GABARAP].
  ATG4D group (ATG4D, ATG4A, ATG4C, ATG4B) activates GABARAP/GABARAPL2/123017763 [GABARAP].
  ATG4D group inhibits the complex of GABARAP/GABARAPL2/123017763 [GABARAP] + Phosphatidylethanolamine.
  ATG7 activates ATG12 and GABARAP/GABARAPL2/123017763 [GABARAP].

Genes
  RPTOR (123036903): regulatory-associated protein of mTOR isoform X1 [K07204]
  MTOR (123030988): serine/threonine-protein kinase mTOR isoform X1 [K07203; EC 2.7.11.1]
  MLST8 (123034882): target of rapamycin complex subunit LST8 [K08266]
  ULK2 (123023399): serine/threonine-protein kinase ULK2 isoform X1 [K08269; EC 2.7.11.1]
  ATG13 (123026363): autophagy-related protein 13 isoform X1 [K08331]
  ATG101 (123019240): autophagy-related protein 101 isoform X1 [K19730]
  IGBP1 (123027268): immunoglobulin-binding protein 1 isoform X1 [K17606]
  PPP2CB (123017499): serine/threonine-protein phosphatase 2A catalytic subunit beta isoform [K04382; EC 3.1.3.16]
  ATG9B (123019551): autophagy-related protein 9B isoform X1 [K17907]
  ATG9A (123027423): autophagy-related protein 9A isoform X1 [K17907]
  ATG2A (123019615): autophagy-related protein 2 homolog A isoform X1 [K17906]
  ATG2B (123026433): autophagy-related protein 2 homolog B isoform X1 [K17906]
  WIPI2 (123025052): WD repeat domain phosphoinositide-interacting protein 2 isoform X1 [K17908]
  WIPI1 (123033102): WD repeat domain phosphoinositide-interacting protein 1 isoform X1 [K17908]
  BECN1 (123017376): beclin-1 isoform X1 [K08334]
  PIK3C3 (123024002): phosphatidylinositol 3-kinase catalytic subunit type 3 isoform X1 [K00914; EC 2.7.1.137]
  PIK3R4 (123036471): phosphoinositide 3-kinase regulatory subunit 4 isoform X1 [K08333; EC 2.7.11.1]
  ATG12 (123031249): ubiquitin-like protein ATG12 isoform X1 [K08336]
  ATG5 (123021883): autophagy protein 5 isoform X1 [K08339]
  ATG16L1 (123026114): autophagy-related protein 16-1 isoform X1 [K17890]
  ATG7 (123034133): ubiquitin-like modifier-activating enzyme ATG7 isoform X1 [K08337]
  ATG10 (123031268): ubiquitin-like-conjugating enzyme ATG10 isoform X1 [K17888]
  ATG3 (123029296): ubiquitin-like-conjugating enzyme ATG3 isoform X1 [K08343]
  GABARAP (123016608): gamma-aminobutyric acid receptor-associated protein [K08341]
  123017763: gamma-aminobutyric acid receptor-associated protein-like 1 isoform X1 [K08341]
  GABARAPL2 (123022214): gamma-aminobutyric acid receptor-associated protein-like 2 isoform X1 [K08341]
  ATG4D (123017745): cysteine protease ATG4D isoform X1 [K08342; EC 3.4.22.-]
  ATG4A (123022100): cysteine protease ATG4A isoform X1 [K08342; EC 3.4.22.-]
  ATG4C (123023380): cysteine protease ATG4C isoform X1 [K08342; EC 3.4.22.-]
  ATG4B (123024857): cysteine protease ATG4B [K08342; EC 3.4.22.-]

This pathway is Autophagy - other - Varanus komodoensis (Komodo dragon).
KEGG pathway vko04136
Class: Cellular Processes > Transport and catabolism
